Hematopoietic cell lineage - Ursus americanus (American black bear)
KEGG pathway uar04640
Organism: Ursus americanus (American black bear) (Eukaryotes > Animals > Mammals > Carnivora)
Projected from a reference pathway through KEGG orthologs, so not all of it need apply to this organism.
Class: Organismal Systems > Immune system

Genes
- DNTT (123783977): DNA nucleotidylexotransferase isoform X1 [K00977; EC 2.7.7.31]
- CD38 (123775823): ADP-ribosyl cyclase/cyclic ADP-ribose hydrolase 1 isoform X1 [K01242; EC 3.2.2.6, 2.4.99.20]
- MME (123801890): neprilysin [K01389; EC 3.4.24.11]
- TNF (123791076): tumor necrosis factor [K03156]
- CD55 (123785797): complement decay-accelerating factor isoform X1 [K04006]
- CD59 (123799437): CD59 glycoprotein [K04008]
- CR1 (123785798): complement receptor type 1 isoform X1 [K04011]
- CR2 (123785654): complement receptor type 2 [K04012]
- IL1A (123799742): interleukin-1 alpha [K04383]
- IL1R1 (123775960): interleukin-1 receptor type 1 isoform X1 [K04386]
- IL1R2 (123776050): interleukin-1 receptor type 2 isoform X1 [K04387]
- CD14 (123790266): monocyte differentiation antigen CD14 isoform X1 [K04391]
- IL1B (123799741): interleukin-1 beta [K04519]
- IL3 (123790541): interleukin 3 [K04736]
- IL3RA (123802767): interleukin-3 receptor subunit alpha [K04737]
- IL6R (123783236): interleukin-6 receptor subunit alpha isoform X1 [K05055]
- IL11RA (123781096): interleukin-11 receptor subunit alpha isoform X1 [K05056]
- CSF3R (123782335): granulocyte colony-stimulating factor receptor isoform X1 [K05061]
- CSF2RA (123802758): granulocyte-macrophage colony-stimulating factor receptor subunit alpha isoform X1 [K05066]
- IL5RA (123799153): interleukin-5 receptor subunit alpha [K05067]
- IL2RA (123802327): interleukin-2 receptor subunit alpha [K05068]
- IL4R (123778065): interleukin-4 receptor subunit alpha isoform X1 [K05071]
- IL7R (123785472): interleukin-7 receptor subunit alpha [K05072]
- IL9R (123783569): interleukin 9 receptor [K05073]
- 123788299: interleukin 9 receptor [K05073]
- EPOR (123777751): erythropoietin receptor isoform X1 [K05079]
- CSF1R (123803628): macrophage colony-stimulating factor 1 receptor [K05090; EC 2.7.10.1]
- KIT (123803989): mast/stem cell growth factor receptor Kit isoform X1 [K05091; EC 2.7.10.1]
- FLT3 (123791950): receptor-type tyrosine-protein kinase FLT3 isoform X1 [K05092; EC 2.7.10.1]
- IL6 (123788681): interleukin-6 [K05405]
- IL11 (123786941): interleukin-11 [K05417]
- CSF3 (123781804): granulocyte colony-stimulating factor [K05423]
- CSF2 (123790540): granulocyte-macrophage colony-stimulating factor [K05427]
- IL5 (123790368): interleukin-5 [K05428]
- IL4 (123790366): interleukin-4 [K05430]
- IL7 (123797942): interleukin-7 [K05431]
- EPO (123777305): LOW QUALITY PROTEIN: erythropoietin [K05437]
- CSF1 (123795095): macrophage colony-stimulating factor 1 isoform X1 [K05453]
- FLT3LG (123776347): fms-related tyrosine kinase 3 ligand isoform X1 [K05454]
- KITLG (123780489): kit ligand isoform X1 [K05461]
- CD44 (123799422): LOW QUALITY PROTEIN: CD44 antigen [K06256]
- CD36 (123789351): platelet glycoprotein 4 [K06259]
- GP5 (123802152): platelet glycoprotein V [K06260]
- GP1BA (123787825): platelet glycoprotein Ib alpha chain [K06261]
- GP1BB (123803589): platelet glycoprotein Ib beta chain [K06262]
- GP9 (123802018): platelet glycoprotein IX [K06263]
- 123783272: T-cell surface glycoprotein CD1 [K06448]
- 123783326: T-cell surface glycoprotein CD1 [K06448]
- 123783349: T-cell surface glycoprotein CD1 [K06448]
- 123783500: T-cell surface glycoprotein CD1 [K06448]
- 123783571: T-cell surface glycoprotein CD1 [K06448]
- 123783615: T-cell surface glycoprotein CD1 [K06448]
- 123783616: T-cell surface glycoprotein CD1 [K06448]
- 123783617: T-cell surface glycoprotein CD1 [K06448]
- 123783618: T-cell surface glycoprotein CD1 [K06448]
- 123783620: T-cell surface glycoprotein CD1 [K06448]
- CD1D (123783635): antigen-presenting glycoprotein CD1d [K06448]
- 123783702: T-cell surface glycoprotein CD1 [K06448]
- CD2 (123795024): T-cell surface antigen CD2 [K06449]
- CD3D (123792618): T-cell surface glycoprotein CD3 delta chain isoform X1 [K06450]
- CD3E (123792617): T-cell surface glycoprotein CD3 epsilon chain [K06451]
- CD3G (123792619): T-cell surface glycoprotein CD3 gamma chain [K06452]
- CD4 (123781683): T-cell surface glycoprotein CD4 isoform X1 [K06454]
- CD5 (123785362): T-cell surface glycoprotein CD5 [K06455]
- CD7 (123777925): T-cell surface glycoprotein CD7 [K06457]
- CD8A (123799711): T-cell surface glycoprotein CD8 alpha chain [K06458]
- CD8B (123799618): T-cell surface glycoprotein CD8 beta chain [K06459]
- CD9 (123781580): CD9 antigen [K06460]
- ITGAM (123784682): integrin alpha-M isoform X1 [K06461]
- CD19 (123784583): B-lymphocyte antigen CD19 isoform X1 [K06465]
- MS4A1 (123785358): B-lymphocyte antigen CD20 [K06466]
- CD22 (123791736): CD22 antigen [K06467]
- FCER2 (123777659): low affinity immunoglobulin epsilon Fc receptor [K06468]
- LOC123800174 (123800174): CD24 antigen [K06469]
- LOC123777973 (123777973): CD33 antigen [K06473]
- LOC123777975 (123777975): CD33 antigen [K06473]
- CD34 (123785808): CD34 antigen [K06474]
- CD37 (123776310): leukocyte antigen CD37 isoform X1 [K06475]
- ITGA2B (123803148): integrin alpha-IIb [K06476]
- ITGA1 (123803661): integrin alpha-1 [K06480]
- ITGA2 (123803701): integrin alpha-2 [K06481]
- ITGA3 (123776779): integrin alpha-3 isoform X1 [K06482]
- ITGA4 (123798102): integrin alpha-4 isoform X1 [K06483]
- ITGA5 (123794668): integrin alpha-5 [K06484]
- ITGA6 (123780702): integrin alpha-6 isoform X1 [K06485]
- ITGB3 (123803040): integrin beta-3 [K06493]
- FCGR1A (123779199): high affinity immunoglobulin gamma Fc receptor I isoform X1 [K06498]
- TFRC (123802115): transferrin receptor protein 1 isoform X1 [K06503]
- GYPA (123793248): glycophorin A [K06575]
- 123790938: HLA class II histocompatibility antigen, DO alpha chain [K06752]
- 123790941: HLA class II histocompatibility antigen, DM alpha chain isoform X1 [K06752]
- 123790942: HLA class II histocompatibility antigen, DM beta chain isoform X1 [K06752]
- 123790948: HLA class II histocompatibility antigen, DO beta chain isoform X1 [K06752]
- 123790949: DLA class II histocompatibility antigen, DR-1 beta chain-like [K06752]
- 123790950: boLa class II histocompatibility antigen, DQB*0101 beta chain [K06752]
- 123790951: SLA class II histocompatibility antigen, DQ haplotype D alpha chain-like [K06752]
- 123790953: DLA class II histocompatibility antigen, DR-1 beta chain [K06752]
- 123790954: HLA class II histocompatibility antigen, DR alpha chain [K06752]
- 123791051: LOW QUALITY PROTEIN: HLA class II histocompatibility antigen, DP alpha 1 chain [K06752]
- 123794091: HLA class II histocompatibility antigen, DQ beta 1 chain-like [K06752]
- 123794092: SLA class II histocompatibility antigen, DQ haplotype D alpha chain-like [K06752]
- THPO (123778956): thrombopoietin isoform X1 [K06854]
- ANPEP (123802366): aminopeptidase N [K11140; EC 3.4.11.2]
